Organism: Paramixta manurensis. Proteins placed by automatic annotation (unreviewed entries).

Sub-pathway: sn-glycerol 3-phosphate from glycerol
Step 1 of 1: glycerol kinase (EC 2.7.1.30). Genes: glpK (PMPD1_4117, A0A6M8UQ57)
  glycerol + ATP = sn-glycerol 3-phosphate + ADP + H(+) [RHEA:21644]

Pathway: glycerol degradation via glycerol kinase pathway (polyol metabolism) in Paramixta manurensis.
